# 24 > 3 > 16

Organism: Solanum tuberosum
Source: MapMan bin assignment (Mercator4 v7, UniTato)

Genes assigned to this bin (1):
- Soltu.DM.09G005460

Identifier: 24.3.16
Parent bin: Solute transport > channel-mediated transport
